Organism: Manihot esculenta
Source: MapMan bin assignment (MapMan store resource 540)

Genes assigned to this bin (1):
- b1nwc9

MapMan bin: Protein biosynthesis > organelle machinery > plastidial ribosome biogenesis > small ribosomal subunit proteome > component uS12c
Identifier: 17.6.2.3.12
Parent bin: Protein biosynthesis > organelle machinery > plastidial ribosome biogenesis > small ribosomal subunit proteome
